EMBL GEMs Campylobacter iguaniorum 1485E: Membrane Lipid Metabolism
Organism: Campylobacter iguaniorum 1485E
38 reactions and 14 genes.
The model file names no subsystems; reactions are grouped by the subsystem or pathway that their identifiers have in BiGG, VMH, KEGG or MetaCyc, so a group may be only a fragment of its pathway.

1. Acyl-CoA dehydrogenase (octanoyl-CoA), EC 1.3.99.3
   Flavin adenine dinucleotide oxidized + Octanoyl-CoA (n-C8:0CoA) <-> Flavin adenine dinucleotide reduced + Trans-Oct-2-enoyl-CoA  (cytosol)

2. 3-hydroxyacyl-CoA dehydratase (3-hydroxyoctanoyl-CoA), EC 4.2.1.74
   (S)-3-Hydroxyoctanoyl-CoA <-> H2O + Trans-Oct-2-enoyl-CoA  (cytosol)

3. Acyl-CoA dehydrogenase (tetradecanoyl-CoA), EC 1.3.99.3
   Flavin adenine dinucleotide oxidized + Tetradecanoyl-CoA (n-C14:0CoA) <-> Flavin adenine dinucleotide reduced + Trans-Tetradec-2-enoyl-CoA  (cytosol)

4. 3-cis-2-trans-enoyl-CoA isomerase, EC 5.3.3.8
   Tetradecenoyl-CoA (n-C14:1CoA) <-> Trans-Tetradec-2-enoyl-CoA  (cytosol)
   Genes: WP_038452576.1

5. 3-cis-2-trans-enoyl-CoA isomerase, EC 5.3.3.8
   Hexadecenoyl-CoA (n-C16:1CoA) <-> Trans-Hexadec-2-enoyl-CoA  (cytosol)
   Genes: WP_038452576.1

6. 3-hydroxyacyl-CoA dehydratase (3-hydroxyhexadecanoyl-CoA), EC 4.2.1.74
   (S)-3-Hydroxyhexadecanoyl-CoA <-> H2O + Trans-Hexadec-2-enoyl-CoA  (cytosol)

7. 3-cis-2-trans-enoyl-CoA isomerase, EC 5.3.3.8
   Octadecenoyl-CoA (n-C18:1CoA) <-> Trans-Octadec-2-enoyl-CoA  (cytosol)
   Genes: WP_038452576.1

8. 3-hydroxyacyl-CoA dehydratase (3-hydroxyoctadecanoyl-CoA), EC 4.2.1.134
   (S)-3-Hydroxyoctadecanoyl-CoA <-> H2O + Trans-Octadec-2-enoyl-CoA  (cytosol)

9. 3-hydroxyacyl-CoA dehydratase (3-hydroxydecanoyl-CoA), EC 4.2.1.74
   (S)-3-Hydroxydecanoyl-CoA <-> Trans-Dec-2-enoyl-CoA + H2O  (cytosol)

10. Acyl-CoA dehydrogenase (decanoyl-CoA), EC 1.3.99.3
   Decanoyl-CoA (n-C10:0CoA) + Flavin adenine dinucleotide oxidized <-> Trans-Dec-2-enoyl-CoA + Flavin adenine dinucleotide reduced  (cytosol)

11. 3-hydroxyacyl-CoA dehydrogenase (3-oxooctanoyl-CoA), EC 1.1.1.35
   (S)-3-Hydroxyoctanoyl-CoA + Nicotinamide adenine dinucleotide -> 3-Oxooctanoyl-CoA + H+ + Nicotinamide adenine dinucleotide - reduced  (cytosol)
   Genes: WP_038452576.1

12. 3-hydroxyacyl-CoA dehydrogenase (3-oxodecanoyl-CoA), EC 1.1.1.35
   (S)-3-Hydroxydecanoyl-CoA + Nicotinamide adenine dinucleotide -> 3-Oxodecanoyl-CoA + H+ + Nicotinamide adenine dinucleotide - reduced  (cytosol)
   Genes: WP_038452576.1

13. Acetyl-CoA C-acyltransferase (octanoyl-CoA) (r), EC 2.3.1.9
   Acetyl-CoA + Octanoyl-CoA (n-C8:0CoA) <-> 3-Oxodecanoyl-CoA + Coenzyme A  (cytosol)

14. 3-hydroxyacyl-CoA dehydrogenase (3-oxooctadecanoyl-CoA), EC 1.1.1.35
   (S)-3-Hydroxyoctadecanoyl-CoA + Nicotinamide adenine dinucleotide -> 3-Oxooctadecanoyl-CoA + H+ + Nicotinamide adenine dinucleotide - reduced  (cytosol)
   Genes: WP_038452576.1

15. Acetyl-CoA acyltransferase (hexadecanoyl-CoA), (r)
   3-Oxooctadecanoyl-CoA + Coenzyme A <-> Acetyl-CoA + Palmitoyl-CoA (n-C16:0CoA)  (cytosol)

16. Acetyl-CoA C-acyltransferase (tetradecanoyl-CoA) (r), EC 2.3.1.9
   Acetyl-CoA + Tetradecanoyl-CoA (n-C14:0CoA) <-> 3-Oxohexadecanoyl-CoA + Coenzyme A  (cytosol)

17. 3-hydroxyacyl-CoA dehydrogenase (3-oxohexadecanoyl-CoA), EC 1.1.1.35
   3-Oxohexadecanoyl-CoA + H+ + Nicotinamide adenine dinucleotide - reduced <-> (S)-3-Hydroxyhexadecanoyl-CoA + Nicotinamide adenine dinucleotide  (cytosol)

18. 3-hydroxyacyl-CoA dehydrogenase (3-oxohexadecanoyl-CoA), EC 1.1.1.35
   (S)-3-Hydroxyhexadecanoyl-CoA + Nicotinamide adenine dinucleotide -> 3-Oxohexadecanoyl-CoA + H+ + Nicotinamide adenine dinucleotide - reduced  (cytosol)
   Genes: WP_038452576.1

19. Acetyl-CoA carboxylase, EC 6.4.1.2
   Acetyl-CoA + ATP + Bicarbonate -> ADP + H+ + Malonyl-CoA + Phosphate  (cytosol)
   Genes: WP_038452863.1 and WP_038454888.1 and WP_038455134.1 and WP_038455136.1

20. Malonyl-CoA-ACP transacylase, EC 2.3.1.86
   Acyl carrier protein + Malonyl-CoA <-> Coenzyme A + Malonyl-[acyl-carrier protein]  (cytosol)
   Genes: WP_038455046.1

21. Fatty acid biosynthesis (n-C12:0)
   Acetoacetyl-ACP + 14 H+ + 4 Malonyl-[acyl-carrier protein] + 10 Nicotinamide adenine dinucleotide phosphate - reduced -> 4 Acyl carrier protein + 4 CO2 + Dodecanoyl-ACP (n-C12:0ACP) + 5 H2O + 10 Nicotinamide adenine dinucleotide phosphate  (cytosol)

22. Acetyl-CoA ACP transacylase, EC 2.3.1.86
   Acyl carrier protein + Acetyl-CoA <-> Acetyl-ACP + Coenzyme A  (cytosol)
   Genes: WP_038452834.1 or WP_038455378.1 or WP_038455384.1

23. Beta-ketoacyl-ACP synthase, EC 2.3.1.86
   Acetyl-ACP + H+ + Malonyl-[acyl-carrier protein] -> Acyl carrier protein + Acetoacetyl-ACP + CO2  (cytosol)
   Genes: WP_038452834.1 or WP_038454886.1 or WP_038455378.1 or WP_038455384.1

24. Fatty acid biosynthesis (n-C14:0)
   Acetoacetyl-ACP + 17 H+ + 5 Malonyl-[acyl-carrier protein] + 12 Nicotinamide adenine dinucleotide phosphate - reduced -> 5 Acyl carrier protein + 5 CO2 + 6 H2O + Myristoyl-ACP (n-C14:0ACP) + 12 Nicotinamide adenine dinucleotide phosphate  (cytosol)
   Genes: WP_038453006.1 and WP_038454882.1 and WP_038454886.1 and WP_038454965.1

25. Fatty acid biosynthesis (n-C16:0)
   Acetoacetyl-ACP + 20 H+ + 6 Malonyl-[acyl-carrier protein] + 14 Nicotinamide adenine dinucleotide phosphate - reduced -> 6 Acyl carrier protein + 6 CO2 + 7 H2O + 14 Nicotinamide adenine dinucleotide phosphate + Palmitoyl-ACP (n-C16:0ACP)  (cytosol)
   Genes: WP_038453006.1 and WP_038454882.1 and WP_038454886.1 and WP_038454965.1

26. Fatty acid biosynthesis (n-C18:1)
   Acetoacetyl-ACP + 22 H+ + 7 Malonyl-[acyl-carrier protein] + 15 Nicotinamide adenine dinucleotide phosphate - reduced -> 7 Acyl carrier protein + 7 CO2 + 8 H2O + 15 Nicotinamide adenine dinucleotide phosphate + Cis-octadec-11-enoyl-[acyl-carrier protein] (n-C18:1)  (cytosol)
   Genes: WP_038453006.1 and WP_038454882.1 and WP_038454886.1 and WP_038454965.1

27. 3-hydroxy-myristoyl-ACP synthesis
   Dodecanoyl-ACP (n-C12:0ACP) + 2 H+ + Malonyl-[acyl-carrier protein] + Nicotinamide adenine dinucleotide phosphate - reduced -> (R)-3-Hydroxytetradecanoyl-[acyl-carrier protein] + Acyl carrier protein + CO2 + Nicotinamide adenine dinucleotide phosphate  (cytosol)
   Genes: WP_038452460.1 and WP_038455378.1

28. Beta-ketoacyl-ACP synthase (2), EC 2.3.1.180
   Acetyl-CoA + H+ + Malonyl-[acyl-carrier protein] -> Acetoacetyl-ACP + CO2 + Coenzyme A  (cytosol)
   Genes: WP_038452834.1 or WP_038455378.1 or WP_038455384.1

29. Malonyl-ACP decarboxylase, EC 4.1.1.87
   H+ + Malonyl-[acyl-carrier protein] -> Acetyl-ACP + CO2  (cytosol)
   Genes: WP_038452834.1 or WP_038455378.1 or WP_038455384.1

30. Acetyl-CoA C-acyltransferase (decanoyl-CoA) (r), EC 2.3.1.9
   3-Oxododecanoyl-CoA + Coenzyme A -> Acetyl-CoA + Decanoyl-CoA (n-C10:0CoA)  (cytosol)

31. 3-hydroxyacyl-CoA dehydrogenase (acetoacetyl-CoA), EC 1.1.1.35
   Acetoacetyl-CoA + H+ + Nicotinamide adenine dinucleotide - reduced <-> (S)-3-Hydroxybutanoyl-CoA + Nicotinamide adenine dinucleotide  (cytosol)

32. 3-hydroxyacyl-CoA dehydrogenase (acetoacetyl-CoA), EC 1.1.1.35
   (S)-3-Hydroxybutanoyl-CoA + Nicotinamide adenine dinucleotide -> Acetoacetyl-CoA + H+ + Nicotinamide adenine dinucleotide - reduced  (cytosol)
   Genes: WP_038452576.1

33. 3-hydroxyacyl-CoA dehydrogenase (3-oxohexanoyl-CoA), EC 1.1.1.35
   3-Oxohexanoyl-CoA + H+ + Nicotinamide adenine dinucleotide - reduced <-> (S)-3-Hydroxyhexanoyl-CoA + Nicotinamide adenine dinucleotide  (cytosol)

34. 3-hydroxyacyl-CoA dehydrogenase (3-oxohexanoyl-CoA), EC 1.1.1.35
   (S)-3-Hydroxyhexanoyl-CoA + Nicotinamide adenine dinucleotide -> 3-Oxohexanoyl-CoA + H+ + Nicotinamide adenine dinucleotide - reduced  (cytosol)
   Genes: WP_038452576.1

35. 3-hydroxyacyl-CoA dehydrogenase (3-oxododecanoyl-CoA), EC 1.1.1.35
   3-Oxododecanoyl-CoA + H+ + Nicotinamide adenine dinucleotide - reduced <-> (S)-3-Hydroxydodecanoyl-CoA + Nicotinamide adenine dinucleotide  (cytosol)

36. 3-hydroxyacyl-CoA dehydrogenase (3-oxododecanoyl-CoA), EC 1.1.1.35
   (S)-3-Hydroxydodecanoyl-CoA + Nicotinamide adenine dinucleotide -> 3-Oxododecanoyl-CoA + H+ + Nicotinamide adenine dinucleotide - reduced  (cytosol)
   Genes: WP_038452576.1

37. 3-hydroxyacyl-CoA dehydrogenase (3-oxotetradecanoyl-CoA), EC 1.1.1.35
   3-Oxotetradecanoyl-CoA + H+ + Nicotinamide adenine dinucleotide - reduced <-> (S)-3-Hydroxytetradecanoyl-CoA + Nicotinamide adenine dinucleotide  (cytosol)

38. 3-hydroxyacyl-CoA dehydrogenase (3-oxotetradecanoyl-CoA), EC 1.1.1.35
   (S)-3-Hydroxytetradecanoyl-CoA + Nicotinamide adenine dinucleotide -> 3-Oxotetradecanoyl-CoA + H+ + Nicotinamide adenine dinucleotide - reduced  (cytosol)
   Genes: WP_038452576.1

Genes: WP_038452863.1, WP_038454888.1, WP_038455134.1, WP_038455136.1, WP_038452834.1, WP_038455378.1, WP_038455384.1, WP_038453006.1, WP_038454882.1, WP_038454886.1, WP_038454965.1, WP_038452576.1, WP_038452460.1, WP_038455046.1